# Polyketide sugar unit biosynthesis - Bacillus pacificus
KEGG pathway bpac00523
Organism: Bacillus pacificus (Prokaryotes > Bacteria > Bacilli > Bacillus)
Derived from the reference map by orthology, which does not show that the pathway is active here.
Only part of this genome's gene assignments is listed here.
Class: Metabolism > Metabolism of terpenoids and polyketides

## dTDP-L-Rha biosynthesis, Glc-1P => dTDP-L-Rha (module M00793, complete in this genome)
1. D-Glucose 1-phosphate => dTDP-glucose. dTTP + D-Glucose 1-phosphate <=> Diphosphate + dTDP-glucose (R02328, EC 2.7.7.24). Catalysed by glucose-1-phosphate thymidylyltransferase: LMD38_20320.
2. dTDP-glucose => dTDP-4-oxo-6-deoxy-D-glucose. dTDP-glucose <=> dTDP-4-oxo-6-deoxy-D-glucose + H2O (R06513, EC 4.2.1.46). Catalysed by dTDP-glucose 4,6-dehydratase: rfbB (LMD38_20310).
3. dTDP-4-oxo-6-deoxy-D-glucose <=> dTDP-4-dehydro-beta-L-rhamnose (R06514, EC 5.1.3.13). Catalysed by dTDP-4-dehydrorhamnose 3,5-epimerase: rfbC (LMD38_20315).
4. dTDP-4-dehydro-beta-L-rhamnose => dTDP-L-rhamnose. dTDP-L-rhamnose + NADP+ <=> dTDP-4-dehydro-beta-L-rhamnose + NADPH + H+ (R02777, EC 1.1.1.133). Catalysed by dTDP-4-dehydrorhamnose reductase: rfbD (LMD38_20305).

## Modules complete in this genome
- dTDP-L-Rha biosynthesis, Glc-1P => dTDP-L-Rha (M00793)
